# Pseudomonas sp. OIL-1

Carbohydrate-active enzymes of this genome, by CAZy family (locus or protein name [GenBank protein]).
Taxonomy ID: 2706126
Lineage: cellular organisms; Bacteria; Pseudomonadati; Pseudomonadota; Gammaproteobacteria; Pseudomonadales; Pseudomonadaceae; Pseudomonas; unclassified Pseudomonas
Glycoside Hydrolases (GH) in 32 proteins; GlycosylTransferases (GT) in 31 proteins; Polysaccharide Lyases (PL) in 1 proteins; Carbohydrate Esterases (CE) in 3 proteins; Carbohydrate-Binding Modules (CBM) in 10 proteins

GH1 (1): G3M63_14275 [QIB52114.1]
GH3 (1): G3M63_16240 (NagZ) [QIB53301.1]
GH5 (4): G3M63_02225 [QIB49982.1]; G3M63_04825 [QIB53102.1]; G3M63_13520 [QIB51977.1]; G3M63_06800 [QIB50792.1]
GH9+CBM2 (1): G3M63_04535 [QIB50401.1]
GH13 (3): G3M63_08460 [QIB51078.1]; G3M63_08510 [QIB51086.1]; G3M63_08465 (TreS) [QIB51079.1]
GH15 (2): G3M63_07595 [QIB50926.1]; G3M63_02590 [QIB50048.1]
GH23 (3): G3M63_08250 (MltF) [QIB51042.1]; G3M63_10215 [QIB51389.1]; G3M63_16310 [QIB52465.1]
GH23+CBM50+CBM50+CBM50 (1): G3M63_16425 [QIB53303.1]
GH33 (1): G3M63_18685 [QIB52895.1]
GH65 (1): G3M63_01505 [QIB49850.1]
GH73 (1): G3M63_11555 (FlgJ) [QIB51626.1]
GH77 (1): G3M63_08515 (MalQ) [QIB51087.1]
GH79 (1): G3M63_05050 [QIB50497.1]
GH103 (2): G3M63_18690 [QIB52896.1]; G3M63_18720 (MltB) [QIB52901.1]
GH113 (1): G3M63_02210 [QIB49979.1]
GH166+CE21 (1): G3M63_12790 [QIB51842.1]
GH186 (2): G3M63_14230 [QIB52110.1]; G3M63_08395 [QIB53162.1]
GHnc (2): G3M63_16035 (MltG) [QIB52416.1]; G3M63_18715 [QIB52900.1]
GT1 (1): G3M63_18570 [QIB52875.1]
GT2 (5): G3M63_02200 [QIB49977.1]; G3M63_02130 [QIB49966.1]; G3M63_06820 [QIB50796.1]; G3M63_04105 [QIB50326.1]; G3M63_08405 (MdoH) [QIB51069.1]
GT4 (11): G3M63_19235 [QIB52994.1]; G3M63_17095 [QIB52608.1]; G3M63_11640 [QIB51641.1]; G3M63_17105 [QIB52610.1]; G3M63_17050 [QIB52601.1]; G3M63_12815 [QIB51846.1]; G3M63_19205 [QIB52989.1]; G3M63_19210 [QIB53348.1]; G3M63_17070 [QIB52605.1]; G3M63_14265 [QIB52112.1]; G3M63_19195 [QIB52987.1]
GT5 (1): G3M63_08525 (GlgA) [QIB51089.1]
GT9 (2): G3M63_19245 (WaaF) [QIB52996.1]; G3M63_19240 (WaaC) [QIB52995.1]
GT19 (1): G3M63_08880 (LpxB) [QIB51151.1]
GT26 (2): G3M63_06795 [QIB50791.1]; G3M63_06815 [QIB50795.1]
GT28 (1): G3M63_00340 (MurG) [QIB49649.1]
GT30 (1): G3M63_19155 [QIB52979.1]
GT35 (1): G3M63_01525 (GlgP) [QIB49854.1]
GT51 (3): G3M63_02065 [QIB49954.1]; G3M63_07230 (MrcB) [QIB50864.1]; G3M63_03375 (MtgA) [QIB50191.1]
GT119 (2): G3M63_00345 (FtsW) [QIB49650.1]; G3M63_18725 (RodA) [QIB52902.1]
CE4 (1): G3M63_02325 (PuuE) [QIB50001.1]
CE11 (1): G3M63_00310 [QIB49644.1]
CBM13 (1): G3M63_01290 [QIB49811.1]
CBM13+PL1 (1): G3M63_05805 [QIB50619.1]
CBM48+GH13 (3): G3M63_08470 (GlgB) [QIB51080.1]; G3M63_08500 (GlgX) [QIB51084.1]; G3M63_08520 (TreZ) [QIB51088.1]
CBM50 (3): G3M63_19030 [QIB53346.1]; G3M63_17905 [QIB52756.1]; G3M63_04760 [QIB50441.1]